Regulon: 29677.t000002 targets
Species: Ricinus communis
Database: PlantRegMap
Method: promoter scan with the factor's binding motif, no further support

Genes with the motif in their promoter (450):
27380.t000004, 27394.t000013, 27394.t000016, 27434.t000003, 27467.t000001, 27496.t000003, 27543.t000003, 27561.t000006, 27613.t000032, 27616.t000003, 27623.t000002, 27647.t000003, 27699.t000003, 27704.t000003, 27716.t000001, 27746.t000001, 27758.t000002, 27866.t000010, 27894.t000029, 27903.t000001, 27955.t000015, 28011.t000001, 28093.t000001, 28115.t000001, 28128.t000008,
28152.t000002, 28152.t000022, 28166.t000028, 28166.t000061, 28170.t000002, 28176.t000006, 28196.t000006, 28226.t000019, 28304.t000004, 28320.t000013, 28320.t000053, 28320.t000062, 28324.t000008, 28327.t000018, 28390.t000001, 28505.t000001, 28505.t000007, 28578.t000002, 28597.t000006, 28623.t000004, 28644.t000045, 28644.t000050, 28713.t000003, 28726.t000002, 28748.t000007,
28753.t000001, 28802.t000005, 28827.t000005, 28828.t000001, 28842.t000020, 28842.t000044, 28883.t000040, 28889.t000001, 28929.t000003, 28962.t000013, 28966.t000004, 28966.t000012, 29005.t000005, 29005.t000007, 29005.t000008, 29092.t000013, 29092.t000015, 29092.t000022, 29172.t000002, 29405.t000010, 29451.t000003, 29520.t000007, 29579.t000003, 29582.t000003, 29588.t000025,
29597.t000018, 29598.t000030, 29601.t000004, 29601.t000017, 29609.t000034, 29610.t000010, 29613.t000010, 29624.t000003, 29625.t000007, 29629.t000031, 29629.t000035, 29629.t000094, 29631.t000039, 29631.t000045, 29632.t000004, 29633.t000001, 29633.t000004, 29633.t000046, 29634.t000048, 29634.t000108, 29636.t000032, 29639.t000002, 29646.t000023, 29646.t000071, 29647.t000038,
29647.t000081, 29647.t000086, 29648.t000032, 29650.t000011, 29661.t000046, 29665.t000002, 29667.t000004, 29669.t000002, 29669.t000037, 29671.t000009, 29675.t000002, 29676.t000067, 29676.t000091, 29679.t000001, 29680.t000062, 29685.t000015, 29686.t000005, 29686.t000029, 29686.t000033, 29693.t000082, 29693.t000102, 29693.t000133, 29706.t000068, 29713.t000002, 29716.t000008,
29717.t000013, 29718.t000001, 29724.t000030, 29726.t000070, 29726.t000152, 29728.t000014, 29729.t000043, 29729.t000049, 29729.t000061, 29732.t000014, 29733.t000027, 29736.t000021, 29736.t000070, 29737.t000002, 29737.t000011, 29737.t000022, 29737.t000048, 29738.t000006, 29738.t000053, 29739.t000006, 29739.t000047, 29739.t000073, 29739.t000101, 29739.t000105, 29739.t000143,
29739.t000180, 29739.t000216, 29740.t000017, 29742.t000007, 29745.t000020, 29748.t000002, 29751.t000061, 29751.t000075, 29751.t000096, 29751.t000105, 29751.t000120, 29755.t000022, 29761.t000014, 29762.t000012, 29769.t000001, 29776.t000002, 29780.t000042, 29780.t000067, 29785.t000011, 29785.t000043, 29792.t000011, 29794.t000004, 29794.t000021, 29794.t000069, 29794.t000080,
29794.t000155, 29801.t000064, 29801.t000180, 29805.t000030, 29805.t000031, 29806.t000033, 29810.t000007, 29810.t000011, 29811.t000015, 29812.t000012, 29813.t000034, 29813.t000039, 29813.t000049, 29813.t000051, 29814.t000038, 29816.t000008, 29820.t000028, 29822.t000020, 29822.t000120, 29823.t000014, 29826.t000015, 29827.t000104, 29828.t000003, 29830.t000014, 29830.t000088,
29835.t000010, 29836.t000025, 29841.t000002, 29841.t000123, 29841.t000142, 29841.t000155, 29841.t000164, 29842.t000037, 29842.t000038, 29842.t000084, 29842.t000184, 29844.t000131, 29844.t000132, 29844.t000177, 29848.t000097, 29848.t000248, 29848.t000250, 29850.t000001, 29851.t000015, 29851.t000121, 29851.t000155, 29852.t000023, 29854.t000006, 29863.t000009, 29863.t000047,
29864.t000043, 29866.t000021, 29868.t000014, 29876.t000001, 29877.t000005, 29883.t000035, 29883.t000040, 29883.t000041, 29883.t000060, 29889.t000051, 29889.t000060, 29889.t000101, 29900.t000012, 29900.t000026, 29901.t000005, 29904.t000079, 29908.t000031, 29908.t000061, 29908.t000140, 29908.t000160, 29908.t000172, 29908.t000192, 29908.t000202, 29908.t000260, 29910.t000001,
29912.t000124, 29912.t000229, 29912.t000312, 29917.t000030, 29917.t000042, 29929.t000057, 29929.t000058, 29929.t000086, 29929.t000164, 29929.t000209, 29930.t000002, 29930.t000010, 29931.t000010, 29932.t000023, 29933.t000007, 29938.t000024, 29941.t000013, 29950.t000004, 29950.t000039, 29951.t000002, 29953.t000022, 29955.t000021, 29955.t000022, 29966.t000002, 29968.t000004,
29970.t000041, 29973.t000010, 29973.t000011, 29980.t000006, 29983.t000036, 29983.t000096, 29983.t000111, 29989.t000005, 29990.t000023, 29993.t000040, 29994.t000008, 29994.t000009, 29997.t000002, 30003.t000015, 30005.t000025, 30014.t000005, 30014.t000020, 30026.t000078, 30027.t000006, 30054.t000033, 30054.t000038, 30055.t000007, 30055.t000016, 30055.t000035, 30055.t000098,
30055.t000099, 30059.t000008, 30063.t000023, 30064.t000027, 30065.t000005, 30068.t000026, 30068.t000064, 30073.t000028, 30073.t000081, 30073.t000107, 30074.t000029, 30075.t000001, 30076.t000014, 30076.t000034, 30076.t000053, 30076.t000084, 30076.t000183, 30076.t000234, 30077.t000002, 30078.t000026, 30084.t000012, 30098.t000005, 30099.t000005, 30099.t000029, 30099.t000096,
30109.t000001, 30111.t000013, 30111.t000029, 30114.t000026, 30115.t000001, 30120.t000022, 30128.t000072, 30128.t000073, 30128.t000077, 30128.t000110, 30128.t000133, 30128.t000143, 30128.t000237, 30128.t000271, 30128.t000346, 30128.t000358, 30128.t000368, 30128.t000412, 30128.t000464, 30129.t000016, 30129.t000023, 30129.t000024, 30131.t000013, 30131.t000107, 30131.t000138,
30131.t000208, 30131.t000292, 30131.t000326, 30131.t000364, 30131.t000447, 30136.t000010, 30138.t000036, 30138.t000048, 30138.t000057, 30138.t000136, 30138.t000138, 30138.t000144, 30146.t000032, 30146.t000083, 30146.t000170, 30147.t000004, 30147.t000127, 30147.t000221, 30147.t000337, 30147.t000390, 30147.t000438, 30147.t000464, 30147.t000535, 30147.t000698, 30147.t000712,
30147.t000775, 30147.t000787, 30148.t000026, 30148.t000059, 30150.t000012, 30152.t000037, 30153.t000003, 30153.t000006, 30155.t000035, 30158.t000002, 30158.t000003, 30162.t000042, 30169.t000135, 30169.t000261, 30169.t000390, 30169.t000403, 30170.t000111, 30170.t000116, 30170.t000157, 30170.t000282, 30170.t000395, 30170.t000478, 30170.t000548, 30170.t000639, 30170.t000730,
30170.t000776, 30170.t000798, 30172.t000005, 30174.t000008, 30174.t000020, 30174.t000077, 30174.t000100, 30174.t000103, 30174.t000117, 30174.t000139, 30174.t000155, 30174.t000277, 30174.t000336, 30174.t000349, 30174.t000390, 30174.t000470, 30174.t000561, 30178.t000002, 30178.t000008, 30189.t000008, 30189.t000019, 30190.t000163, 30190.t000168, 30190.t000282, 30190.t000420,
30190.t000449, 30190.t000526, 30190.t000529, 30198.t000006, 30198.t000026, 30198.t000028, 30201.t000002, 30205.t000003, 30205.t000043, 30206.t000007, 30206.t000016, 30206.t000025, 30221.t000039, 30225.t000004, 30754.t000001, 32989.t000001, 33031.t000002, 33960.t000003, 34572.t000002, 39748.t000001, 48739.t000003, 48739.t000004, 48912.t000001, 52798.t000002, 60299.t000001
